Glycolysis / Gluconeogenesis - Chlamydia pneumoniae TW-183
KEGG pathway cpt00010
Organism: Chlamydia pneumoniae TW-183 (Prokaryotes > Bacteria > Chlamydiota > Chlamydia)
The steps and any description are KEGG's general ones. This genome's genes are matched to them by orthology.
Class: Metabolism > Carbohydrate metabolism

Glycolysis is the process of converting glucose into pyruvate and generating small amounts of ATP (energy) and NADH (reducing power). It is a central pathway that produces important precursor metabolites: six-carbon compounds of glucose-6P and fructose-6P and three-carbon compounds of glycerone-P, glyceraldehyde-3P, glycerate-3P, phosphoenolpyruvate, and pyruvate. Acetyl-CoA, another important precursor metabolite, is produced by oxidative decarboxylation of pyruvate. When the enzyme genes of this pathway are examined in completely sequenced genomes, the reaction steps of three-carbon compounds from glycerone-P to pyruvate form a conserved core module, which is found in almost all organisms and which sometimes contains operon structures in bacterial genomes. Gluconeogenesis is a synthesis pathway of glucose from noncarbohydrate precursors. It is essentially a reversal of glycolysis with minor variations of alternative paths.

Glycolysis, core module involving three-carbon compounds (module M00002, complete in this genome):
Step 1: Glycerone phosphate <=> D-Glyceraldehyde 3-phosphate. D-Glyceraldehyde 3-phosphate <=> Glycerone phosphate (R01015, EC 5.3.1.1). Catalysed by triosephosphate isomerase (TIM): CpB1106.
Step 2: D-Glyceraldehyde 3-phosphate <=> 3-Phospho-D-glyceroyl phosphate. D-Glyceraldehyde 3-phosphate + Orthophosphate + NAD+ <=> 3-Phospho-D-glyceroyl phosphate + NADH + H+ (R01061, EC 1.2.1.12). Catalysed by glyceraldehyde 3-phosphate dehydrogenase (phosphorylating): CpB0650.
Step 3: 3-Phospho-D-glyceroyl phosphate <=> 3-Phospho-D-glycerate. ATP + 3-Phospho-D-glycerate <=> ADP + 3-Phospho-D-glyceroyl phosphate (R01512, EC 2.7.2.3). Catalysed by phosphoglycerate kinase: CpB0706.
Step 4: 3-Phospho-D-glycerate <=> 2-Phospho-D-glycerate. 2-Phospho-D-glycerate <=> 3-Phospho-D-glycerate (R01518, EC 5.4.2.11). Catalysed by 2,3-bisphosphoglycerate-dependent phosphoglycerate mutase: CpB0892.
Step 5: 2-Phospho-D-glycerate <=> Phosphoenolpyruvate. 2-Phospho-D-glycerate <=> Phosphoenolpyruvate + H2O (R00658, EC 4.2.1.11). Catalysed by enolase 1/2/3: CpB0829.
Step 6: Phosphoenolpyruvate => Pyruvate. ATP + Pyruvate <=> ADP + Phosphoenolpyruvate (R00200, EC 2.7.1.40). Catalysed by pyruvate kinase: CpB0097.

Pyruvate oxidation, pyruvate => acetyl-CoA (module M00307, complete in this genome):
Step 1: Pyruvate + Thiamin diphosphate => 2-(alpha-Hydroxyethyl)thiamine diphosphate. Pyruvate + Thiamin diphosphate <=> 2-(alpha-Hydroxyethyl)thiamine diphosphate + CO2 (R00014, EC 1.2.4.1). Catalysed by pyruvate dehydrogenase E1 component subunit alpha: CpB0313; pyruvate dehydrogenase E1 component subunit beta: CpB0314.
Step 2: 2-(alpha-Hydroxyethyl)thiamine diphosphate + Enzyme N6-(lipoyl)lysine <=> [Dihydrolipoyllysine-residue acetyltransferase] S-acetyldihydrolipoyllysine + Thiamin diphosphate (R03270, EC 1.2.4.1). Catalysed by pyruvate dehydrogenase E1 component subunit alpha: CpB0313; pyruvate dehydrogenase E1 component subunit beta: CpB0314.
Step 3: [Dihydrolipoyllysine-residue acetyltransferase] S-acetyldihydrolipoyllysine <=> Acetyl-CoA + Enzyme N6-(dihydrolipoyl)lysine. Acetyl-CoA + Enzyme N6-(dihydrolipoyl)lysine <=> CoA + [Dihydrolipoyllysine-residue acetyltransferase] S-acetyldihydrolipoyllysine (R02569, EC 2.3.1.12). Catalysed by pyruvate dehydrogenase E2 component (dihydrolipoyllysine-residue acetyltransferase): CpB0315.
  Alternative to steps 1-3: Pyruvate => Acetyl-CoA. Pyruvate + CoA + NAD+ <=> Acetyl-CoA + CO2 + NADH + H+ (R00209, EC 1.2.1.104). Catalysed by pyruvate dehydrogenase E1 component subunit alpha: CpB0313; pyruvate dehydrogenase E1 component subunit beta: CpB0314; dihydrolipoyl dehydrogenase: CpB0862; pyruvate dehydrogenase E2 component (dihydrolipoyllysine-residue acetyltransferase): CpB0315.
Step 4: Enzyme N6-(dihydrolipoyl)lysine <=> Enzyme N6-(lipoyl)lysine. Enzyme N6-(dihydrolipoyl)lysine + NAD+ <=> Enzyme N6-(lipoyl)lysine + NADH + H+ (R07618, EC 1.8.1.4). Catalysed by dihydrolipoyl dehydrogenase: CpB0862.

Glycolysis (Embden-Meyerhof pathway), glucose => pyruvate (module M00001, partly present):
Step 1: alpha-D-Glucose => alpha-D-Glucose 6-phosphate. Reaction R01786 or R02189 or R09085. No gene is listed for this step.
Step 2: alpha-D-Glucose 6-phosphate <=> D-Fructose 6-phosphate (R13199, EC 5.3.1.9). Catalysed by glucose-6-phosphate isomerase: CpB1064.
Step 3: D-Fructose 6-phosphate => D-Fructose 1,6-bisphosphate. ATP + D-Fructose 6-phosphate <=> ADP + D-Fructose 1,6-bisphosphate (R00756, EC 2.7.1.11). Catalysed by 6-phosphofructokinase 1: CpB0212.
Step 4: D-Fructose 1,6-bisphosphate <=> Glycerone phosphate + D-Glyceraldehyde 3-phosphate (R01068, EC 4.1.2.13). Catalysed by fructose-bisphosphate aldolase, class I: CpB0289.
Step 5: Glycerone phosphate <=> D-Glyceraldehyde 3-phosphate. Reaction R01015 (CpB1106), as in step 1 of module M00002.
Step 6: D-Glyceraldehyde 3-phosphate <=> 3-Phospho-D-glyceroyl phosphate. Reaction R01061 (CpB0650), as in step 2 of module M00002.
Step 7: 3-Phospho-D-glyceroyl phosphate <=> 3-Phospho-D-glycerate. Reaction R01512 (CpB0706), as in step 3 of module M00002.
Step 8: 3-Phospho-D-glycerate <=> 2-Phospho-D-glycerate. Reaction R01518 (CpB0892), as in step 4 of module M00002.
Step 9: 2-Phospho-D-glycerate <=> Phosphoenolpyruvate. Reaction R00658 (CpB0829), as in step 5 of module M00002.
Step 10: Phosphoenolpyruvate => Pyruvate. Reaction R00200 (CpB0097), as in step 6 of module M00002.

Gluconeogenesis, oxaloacetate => fructose-6P (module M00003, partly present):
Step 1: Oxaloacetate => Phosphoenolpyruvate. GTP + Oxaloacetate <=> GDP + Phosphoenolpyruvate + CO2 (R00431, EC 4.1.1.32). Catalysed by phosphoenolpyruvate carboxykinase (GTP): CpB0880. Alternatively: ITP + Oxaloacetate <=> IDP + Phosphoenolpyruvate + CO2 (R00726, EC 4.1.1.32). Catalysed by phosphoenolpyruvate carboxykinase (GTP): CpB0880.
Step 2: Phosphoenolpyruvate <=> 2-Phospho-D-glycerate. Reaction R00658 (CpB0829), as in step 5 of module M00002.
Step 3: 2-Phospho-D-glycerate <=> 3-Phospho-D-glycerate. Reaction R01518 (CpB0892), as in step 4 of module M00002.
Step 4: 3-Phospho-D-glycerate <=> 3-Phospho-D-glyceroyl phosphate. Reaction R01512 (CpB0706), as in step 3 of module M00002.
Step 5: 3-Phospho-D-glyceroyl phosphate <=> D-Glyceraldehyde 3-phosphate. Reaction R01061 (CpB0650), as in step 2 of module M00002.
Step 6: D-Glyceraldehyde 3-phosphate <=> Glycerone phosphate. Reaction R01015 (CpB1106), as in step 1 of module M00002.
Step 7: Glycerone phosphate + D-Glyceraldehyde 3-phosphate <=> D-Fructose 1,6-bisphosphate. Reaction R01068 (CpB0289), as in step 4 of module M00001.
Step 8: D-Fructose 1,6-bisphosphate => D-Fructose 6-phosphate. Reaction R00762. No gene is listed for this step.

Further reactions:
  alpha-D-Glucose 6-phosphate <=> beta-D-Glucose 6-phosphate (R02739, EC 5.3.1.9). Catalysed by glucose-6-phosphate isomerase: CpB1064.
  alpha-D-Glucose 6-phosphate <=> beta-D-Fructose 6-phosphate (R02740, EC 5.3.1.9). Catalysed by glucose-6-phosphate isomerase: CpB1064.
  D-Fructose 6-phosphate <=> D-Fructose 1,6-bisphosphate. Diphosphate + D-Fructose 6-phosphate <=> Orthophosphate + D-Fructose 1,6-bisphosphate (R00764, EC 2.7.1.90). Catalysed by diphosphate-dependent phosphofructokinase: CpB0161.

Modules complete in this genome:
  Glycolysis, core module involving three-carbon compounds (M00002)
  Pyruvate oxidation, pyruvate => acetyl-CoA (M00307)
